EMBL GEMs Vibrio coralliilyticus OCN014: Lysine metabolism
Organism: Vibrio coralliilyticus OCN014
6 reactions and 4 genes.
The model file names no subsystems; reactions are grouped by the subsystem or pathway that their identifiers have in BiGG, VMH, KEGG or MetaCyc, so a group may be only a fragment of its pathway.

reaction | equation | compartment | EC | gene rule | PMID
Lysine oxygenase | L-Lysine + O2 -> CO2 + H+ + H2O + 5-Aminopentanamide | cytosol | 1.13.12.2 | - | -
APENTAMAH | H2O + 5-Aminopentanamide -> 5-Aminopentanoate + Ammonia | cytosol | 3.5.1.30 | WP_040121913.1 | -
5-aminopentanoate:2-oxoglutarate aminotransferase | 2-Oxoglutarate + 5-Aminopentanoate <-> L-Glutamate + 5-Oxopentanoate | cytosol | 2.6.1.48 | - | -
Glutarate-semialdehyde:NAD+ oxidoreductase | H2O + Nicotinamide adenine dinucleotide + 5-Oxopentanoate -> 2 H+ + Nicotinamide adenine dinucleotide - reduced + Glutarate | cytosol | 1.2.1.20 | P6988_RS18900 [WP_006960450_1] or WP_040121322.1 | -
Glutaryl-CoA synthetase | ATP + Coenzyme A + Glutarate -> ADP + Phosphate + Glutaryl-CoA | cytosol | 6.2.1.6 | sucD [WP_006881309_1] | -
Glutaryl-CoA dehydrogenase (citosol) | Flavin adenine dinucleotide oxidized + H+ + Glutaryl-CoA -> Crotonoyl-CoA + CO2 + Flavin adenine dinucleotide reduced | cytosol | 1.3.99.7 | - | -

Genes: WP_040121913.1, sucD, P6988_RS18900, WP_040121322.1